Enterobacterial common antigen biosynthesis in Escherichia coli S88

Class: Bacterial outer membrane biogenesis. Proteins placed by automatic annotation (unreviewed entries).

Member: dTDP-4-amino-4,6-dideoxygalactose transaminase (EC 2.6.1.59). Genes: rffA (ECS88_4213, B7MGK1)
  dTDP-4-amino-4,6-dideoxy-alpha-D-galactose + 2-oxoglutarate = dTDP-4-dehydro-6-deoxy-alpha-D-glucose + L-glutamate [RHEA:10368]
Member: UDP-N-acetylglucosamine 2-epimerase (non-hydrolyzing) (EC 5.1.3.14). Genes: rffE (ECS88_4208, B7MGJ6)
  UDP-N-acetyl-alpha-D-glucosamine = UDP-N-acetyl-alpha-D-mannosamine [RHEA:17213]
Member: UDP-N-acetyl-D-mannosamine dehydrogenase (EC 1.1.1.336). Genes: rffD (ECS88_4209, B7MGJ7)
  UDP-N-acetyl-alpha-D-mannosamine + 2 NAD(+) + H2O = UDP-N-acetyl-alpha-D-mannosaminouronate + 2 NADH + 3 H(+) [RHEA:25780]
Member: UDP-N-acetylglucosamine--undecaprenyl-phosphate N-acetylglucosaminephosphotransferase (EC 2.7.8.33). Genes: rfe (ECS88_4206, B7MGJ4)
  di-trans,octa-cis-undecaprenyl phosphate + UDP-N-acetyl-alpha-D-glucosamine = N-acetyl-alpha-D-glucosaminyl-di-trans,octa-cis-undecaprenyl diphosphate + UMP [RHEA:28090]
Member: dTDP-4-amino-4,6-dideoxy-D-galactose acyltransferase (EC 2.3.1.210). Genes: rffC (ECS88_4212, B7MGK0)
  dTDP-4-amino-4,6-dideoxy-alpha-D-galactose + acetyl-CoA = dTDP-4-acetamido-4,6-dideoxy-alpha-D-galactose + CoA + H(+) [RHEA:34443]
Other members. Genes: yiaH (ECS88_3979, B7MER7), wzzE (ECS88_4207, B7MGJ5), wzxE (ECS88_4214, B7MGK2)
